DTDP-L-rhamnose biosynthesis in Mangrovihabitans endophyticus

Class: Carbohydrate biosynthesis. Proteins placed by automatic annotation (unreviewed entries).

Other members. Genes: rmlD (GCM10012284_03270, A0A8J3BTC7), GCM10012284_43760 (A0A8J3FPV8)
